Acetyl-CoA biosynthesis in Limosilactobacillus gastricus DSM 16045

Class: Metabolic intermediate biosynthesis. Proteins placed by automatic annotation (unreviewed entries).

Sub-pathway: acetyl-CoA from acetate
Step 1 of 2: acetate kinase (EC 2.7.2.1). Genes: ackA (FC60_GL001055, A0A0R1V550)
  acetate + ATP = acetyl phosphate + ADP [RHEA:11352]
